# Photosynthesis > photophosphorylation > ATP synthase complex > assembly

Organism: Pisum sativum
Source: MapMan bin assignment (PLAZA 5.0)

Photosynthesis > photophosphorylation > ATP synthase complex > assembly > assembly factor (CGL160) (1):
- Psat7g165360

Photosynthesis > photophosphorylation > ATP synthase complex > assembly > assembly factor (BFA1) (1):
Psat1g069960

Photosynthesis > photophosphorylation > ATP synthase complex > assembly > assembly factor (BFA3) (1):
Psat7g139960

Identifier: 1.1.9.3
Parent bin: Photosynthesis > photophosphorylation > ATP synthase complex
Child terms with annotated genes: Photosynthesis > photophosphorylation > ATP synthase complex > assembly > assembly factor (CGL160) (1); Photosynthesis > photophosphorylation > ATP synthase complex > assembly > assembly factor (BFA1) (1); Photosynthesis > photophosphorylation > ATP synthase complex > assembly > assembly factor (BFA3) (1)
